A KEGG organism pathway
Organism: Xenorhabdus sp. TH1 (Prokaryotes > Bacteria > Enterobacteria > Xenorhabdus)
Projected from a reference pathway through KEGG orthologs, so not all of it need apply to this organism.
Only part of this genome's gene assignments is listed here.

Reactions
L-Aspartate => L-Asparagine. ATP + L-Aspartate + Ammonia <=> AMP + Diphosphate + L-Asparagine (R00483, EC 6.3.1.1). Catalysed by aspartate--ammonia ligase: asnA (WDV74_00115).
L-Asparagine => L-Aspartate. L-Asparagine + H2O <=> L-Aspartate + Ammonia (R00485, EC 3.5.1.1). Catalysed by L-asparaginase: ansA (WDV74_09235), ansB (WDV74_10590).
3-Cyano-L-alanine => gamma-Glutamyl-beta-cyanoalanine. 3-Cyano-L-alanine + L-Glutamate <=> gamma-Glutamyl-beta-cyanoalanine + H2O (R03970, EC 2.3.2.2). Catalysed by gamma-glutamyltranspeptidase / glutathione hydrolase: ggt (WDV74_13410).
3-Aminopropiononitrile => gamma-Glutamyl-beta-aminopropiononitrile. 3-Aminopropiononitrile + L-Glutamate <=> gamma-Glutamyl-beta-aminopropiononitrile + H2O (R03971, EC 2.3.2.2). Catalysed by gamma-glutamyltranspeptidase / glutathione hydrolase: ggt.
Glycine <=> L-Serine. 5,10-Methylenetetrahydrofolate + Glycine + H2O <=> Tetrahydrofolate + L-Serine (R00945, EC 2.1.2.1). Catalysed by glycine hydroxymethyltransferase: glyA (WDV74_04740).

The pathway described above: Cyanoamino acid metabolism - Xenorhabdus sp. TH1
KEGG pathway xet00460
Class: Metabolism > Metabolism of other amino acids
